Sucrose metabolism in Neobacillus cucumis

Class: Glycan biosynthesis. Proteins placed by automatic annotation (unreviewed entries).

Other members. Genes: CVD27_13520 (A0A2N5HDS6)
